Isoprenoid biosynthesis in Rhodococcus jostii RHA1

Genome GCF_000014565.1 (Actinomycetota); 12 of 18 orthologous groups present.

- GlpA, Glycerol-3-phosphate dehydrogenase (COG0578; EC 1.1.5.3): RHA1_RS30630 (WP_011598221.1, 580 aa), RHA1_RS33045 (WP_011598561.1, 514 aa)
- GpsA, Glycerol-3-phosphate dehydrogenase (COG0240; EC 1.1.1.94): RHA1_RS11710 (WP_009475061.1, 335 aa), RHA1_RS31815 (WP_009479691.1, 332 aa)
- DAK1, Dihydroxyacetone kinase (COG2376; EC 2.7.1.29;EC 2.7.1.121): RHA1_RS08955 (WP_011594762.1, 577 aa)
- Idi, Isopentenyldiphosphate isomerase (COG1443; EC 5.3.3.2): RHA1_RS45495 (WP_011593538.1, 139 aa)
- LldD, Isopentenyl-diphosphate delta-isomerase (COG1304; EC 5.3.3.2): RHA1_RS03830 (WP_041811045.1, 397 aa), RHA1_RS14535 (WP_237727015.1, 402 aa), RHA1_RS25510 (WP_011597418.1, 428 aa), RHA1_RS29685 (WP_009479311.1, 393 aa), RHA1_RS42025 (WP_011600110.1, 426 aa)
- Dxr, 1-deoxy-D-xylulose 5-phosphate reductoisomerase (COG0743; EC 1.1.1.267): RHA1_RS32195 (WP_009479746.1, 385 aa)
- IspA, Geranylgeranyl pyrophosphate synthase (COG0142; EC 2.5.1.10): RHA1_RS05335 (WP_192815030.1, 365 aa), RHA1_RS09695 (WP_016882791.1, 351 aa)
- IspD, 2-C-methyl-D-erythritol 4-phosphate cytidylyltransferase (COG1211; EC 2.7.7.60): RHA1_RS21730 (WP_011596855.1, 226 aa)
- IspE, 4-diphosphocytidyl-2-C-methyl-D-erythritol 2-phosphate synthase (COG1947; EC 2.7.1.148): RHA1_RS27735 (WP_011597813.1, 311 aa)
- IspF, 2-C-methyl-D-erythritol 2,4-cyclodiphosphate synthase (COG0245; EC 4.6.1.12): RHA1_RS21735 (WP_009477526.1, 158 aa)
- IspG, 4-hydroxy-3-methylbut-2-enyl diphosphate synthase IspG/GcpE (COG0821; EC 1.17.7.1;EC 1.17.7.3): RHA1_RS32205 (WP_005259330.1, 385 aa)
- IspH, 4-Hydroxy-3-methylbut-2-enyl diphosphate reductase IspH (COG0761; EC 1.17.7.4): RHA1_RS28665 (WP_011597962.1, 336 aa)
Not found in this genome: GldA (COG0371), PksG (COG3425), HMG1 (COG1257), ERG12 (COG1577), ERG8 (COG3890), MVD1 (COG3407)
